Organism: Cenchrus purpureus
Source: MapMan bin assignment (PLAZA 5.0)

Ribitol kinase (3):
GWHGAORA015567, GWHGAORA058525, GWHGAORA015555

Hydrolase (1):
GWHGAORA042272

Synthetase (3):
GWHGAORA050523, GWHGAORA020089, GWHGAORA020067

Pyrophosphatase (3):
GWHGAORA000325, GWHGAORA007299, GWHGAORA048534

Monofunctional GTP cyclohydrolase II (2):
GWHGAORA038187, GWHGAORA003234

Bifunctional GTP cyclohydrolase II (RibA) and DHBP synthase (5):
GWHGAORA011765, GWHGAORA024108, GWHGAORA031636, GWHGAORA036725, GWHGAORA059521

Pyrimidine deaminase (3):
GWHGAORA026008, GWHGAORA025976, GWHGAORA054160

Pyrimidine reductase (1):
GWHGAORA023605

Pyrimidine phosphatase (4):
GWHGAORA021867, GWHGAORA062610, GWHGAORA008756, GWHGAORA047535

Lumazine synthase (3):
GWHGAORA022405, GWHGAORA035135, GWHGAORA062191

Riboflavin synthase (2):
GWHGAORA013614, GWHGAORA035160

Riboflavin kinase (2):
GWHGAORA018204, GWHGAORA052351

MapMan bin: Coenzyme metabolism > FMN/FAD biosynthesis
Identifier: 7.10
Parent bin: Coenzyme metabolism
Child terms with annotated genes: Coenzyme metabolism > FMN/FAD biosynthesis > ribitol kinase (3); Coenzyme metabolism > FMN/FAD biosynthesis > FMN hydrolase (1); Coenzyme metabolism > FMN/FAD biosynthesis > FAD synthetase (RibF) (3); Coenzyme metabolism > FMN/FAD biosynthesis > FAD pyrophosphatase (3); Coenzyme metabolism > FMN/FAD biosynthesis > monofunctional GTP cyclohydrolase II (RibA) (2); Coenzyme metabolism > FMN/FAD biosynthesis > bifunctional GTP cyclohydrolase II (RibA) and DHBP synthase (RibB) (5); Coenzyme metabolism > FMN/FAD biosynthesis > pyrimidine deaminase (PyrD) (3); Coenzyme metabolism > FMN/FAD biosynthesis > pyrimidine reductase (PyrR) (1); Coenzyme metabolism > FMN/FAD biosynthesis > pyrimidine phosphatase (PyrP) (4); Coenzyme metabolism > FMN/FAD biosynthesis > lumazine synthase (RibE) (3); Coenzyme metabolism > FMN/FAD biosynthesis > riboflavin synthase (RibC) (2); Coenzyme metabolism > FMN/FAD biosynthesis > riboflavin kinase (2)
